Styrene degradation in Pseudomonas brassicacearum (strain NFM421)
Subsystem of Path2Models BMID000000140817, a genome-scale metabolic model of Pseudomonas brassicacearum (strain NFM421). It holds 9 reactions and 12 genes.
The model assigns no subsystems; reactions are grouped by the KEGG pathway of their KEGG reaction, so a group may be only a fragment of its pathway. Arrows are two-way because the pipeline did not curate directions.

1. 4-Maleylacetoacetate cis-trans-isomerase, EC 5.2.1.2
   4-maleylacetoacetate ⇌ 4-fumarylacetoacetate(2-)  (intracellular)
   Genes: PSEBR_a4694

2. 4-fumarylacetoacetate fumarylhydrolase, EC 3.7.1.2
   H2O + 4-fumarylacetoacetate(2-) ⇌ H(+) + acetoacetate + fumarate(2-)  (intracellular)
   Genes: PSEBR_a2142 or PSEBR_a4695

3. Homogentisate:oxygen 1,2-oxidoreductase (decyclizing), EC 1.13.11.5
   H(+) + 4-maleylacetoacetate ⇌ homogentisate + dioxygen  (intracellular)
   Genes: PSEBR_a4696

4. Phenylacetaldehyde:NAD+ oxidoreductase, EC 1.2.1.39, 1.2.1.5
   H2O + phenylacetaldehyde + NAD(+) ⇌ 2 H(+) + NADH(2-) + phenylacetate  (intracellular)
   Genes: PSEBR_a2722

5. 2-phenylacetamide amidohydrolase, EC 3.5.1.4
   H(+) + H2O + 2-phenylacetamide ⇌ H(+) + NH4(+) + phenylacetate  (intracellular)
   Genes: PSEBR_a2499 or PSEBR_a2721 or PSEBR_a3685

6. phenylacetonitrile aminohydrolase, EC 3.5.5.1
   2 H2O + phenylacetonitrile ⇌ NH4(+) + phenylacetate  (intracellular)
   Genes: PSEBR_a3130

7. R05551, EC 3.5.1.4, 3.5.1.49
   H2O + acrylamide ⇌ acrylate + NH4(+)  (intracellular)
   Genes: PSEBR_a2499 or PSEBR_a2721 or PSEBR_a3685

8. R05509, EC 2.8.3.12
   acetate + acryloyl-CoA(4-) ⇌ acrylate + acetyl-CoA(4-)  (intracellular)
   Genes: PSEBR_a1265 or PSEBR_a1266

9. Acrylonitrile aminohydrolase, EC 3.5.5.1, 3.5.5.5, 3.5.5.7
   H(+) + 2 H2O + acrylonitrile ⇌ H(+) + acrylate + NH4(+)  (intracellular)
   Genes: PSEBR_a3473

Genes: PSEBR_a4694, PSEBR_a4696, PSEBR_a2142, PSEBR_a4695, PSEBR_a2722, PSEBR_a2499, PSEBR_a2721, PSEBR_a3685, PSEBR_a3130, PSEBR_a1265, PSEBR_a1266, PSEBR_a3473